Organism: Camphora micrantha. Proteins placed by automatic annotation (unreviewed entries).

Member: protochlorophyllide reductase (EC 1.3.1.33). Genes: CKAN_02669000 (A0A3S4Q0S7)
  chlorophyllide a + NADP(+) = protochlorophyllide a + NADPH + H(+) [RHEA:11132]
Member: magnesium chelatase (EC 6.6.1.1). Genes: CKAN_02690800 (A0A3S3NLG1)
  protoporphyrin IX + Mg(2+) + ATP + H2O = Mg-protoporphyrin IX + ADP + phosphate + 3 H(+) [RHEA:13961]
Member: glutamate-1-semialdehyde 2,1-aminomutase (EC 5.4.3.8). Genes: CKAN_00280200 (A0A3S3PVW5), CKAN_01591000 (A0A443P876)
  (S)-4-amino-5-oxopentanoate = 5-aminolevulinate [RHEA:14265]
Member: magnesium-protoporphyrin IX monomethyl ester (oxidative) cyclase (EC 1.14.13.81). Genes: CKAN_00316400 (A0A443N8J0)
  Mg-protoporphyrin IX 13-monomethyl ester + 3 NADPH + 3 O2 + 2 H(+) = 3,8-divinyl protochlorophyllide a + 3 NADP(+) + 5 H2O [RHEA:33235]
Member: 3,8-divinyl protochlorophyllide a 8-vinyl-reductase (NADPH) (EC 1.3.1.75). Genes: CKAN_00501600 (A0A443NDK9)
  protochlorophyllide a + NADP(+) = 3,8-divinyl protochlorophyllide a + NADPH + H(+) [RHEA:48884]
Other members. Genes: CKAN_00269900 (A0A3S3N7W3), CKAN_01614500 (A0A443P8W8)

Pathway: chlorophyll biosynthesis (porphyrin-containing compound metabolism) in Camphora micrantha.
